Path2Models BMID000000141976: Arachidonic acid metabolism
Organism: Streptomyces flavogriseus (strain ATCC 33331 / DSM 40990 / IAF-45CD)
4 reactions and 6 genes.
The model assigns no subsystems; reactions are grouped by the KEGG pathway of their KEGG reaction, so a group may be only a fragment of its pathway. Arrows are two-way because the pipeline did not curate directions.

reaction | equation | compartment | EC | gene rule | PMID
Glutathione: 15-HPETE oxidoreductase | 15(S)-HPETE(1-) + 2 glutathione <-> glutathione disulfide(2-) + H2O + 15(S)-HETE(1-) | intracellular | 1.11.1.9 | Sfla_5632 | -
Glutathione: 5-HPETE oxidoreductase | 2 glutathione + 5(S)-HPTE <-> glutathione disulfide(2-) + H2O + 5-hydroxy-6E,8Z,11Z,14Z-icosatetraenoate | intracellular | 1.11.1.9 | Sfla_5632 | -
(5-Glutamyl)-peptide:amino-acid 5-glutamyltransferase | H(+) + an L-amino acid + leukotriene C4 <-> 5-L-glutamyl amino acid + leukotriene D4 | intracellular | 2.3.2.2 | Sfla_0940 or Sfla_0971 or MetaCyc_GI5Y_944_MONOMER or MetaCyc_GI5Y_975_MONOMER | -
R05055 | H2O + leukotriene D4 <-> leukotriene E4(1-) + glycine | intracellular | 2.3.2.-, 2.3.2.2, 3.4.13.19, 3.4.14.6 | MetaCyc_GI5Y_3902_MONOMER | -

Genes: Sfla_5632, Sfla_0940, Sfla_0971, MetaCyc_GI5Y_944_MONOMER, MetaCyc_GI5Y_975_MONOMER, MetaCyc_GI5Y_3902_MONOMER